7,8-dihydroneopterin triphosphate biosynthesis in Lachancea meyersii CBS 8951

Class: Cofactor biosynthesis. Proteins placed by automatic annotation (unreviewed entries).

Other members. Genes: LAME_0H01200G (A0A1G4KDC0)
